# Cell cycle organisation > cytokinesis > phragmoplast disassembly > NACK-PQR signalling pathway > MAP-kinase (NRK/MPK)

Organism: Calamus simplicifolius
Source: MapMan bin assignment (PLAZA 5.0)

Genes assigned to this bin (3):
- CALSI_Maker00047098
- CALSI_Maker00007651
- CALSI_Maker00035962

Identifier: 13.4.4.1.4
Parent bin: Cell cycle organisation > cytokinesis > phragmoplast disassembly > NACK-PQR signalling pathway
